Multi-process regulation > TOR (Target Of Rapamycin) signalling > TOR kinase substrates
Zostera marina, MapMan bin assignment (PLAZA 5.0)

Identifier: 27.10.2
Parent bin: Multi-process regulation > TOR (Target Of Rapamycin) signalling
Child terms with annotated genes: Multi-process regulation > TOR (Target Of Rapamycin) signalling > TOR kinase substrates > TOR-dependent ribosomal protein S6 kinase (S6K) (1); Multi-process regulation > TOR (Target Of Rapamycin) signalling > TOR kinase substrates > S6K-dependent protein translation regulator (MRF) (6)

Multi-process regulation > TOR (Target Of Rapamycin) signalling > TOR kinase substrates > TOR-dependent ribosomal protein S6 kinase (S6K) (1):
- Zosma06g14310

Multi-process regulation > TOR (Target Of Rapamycin) signalling > TOR kinase substrates > S6K-dependent protein translation regulator (MRF) (6):
Zosma02g15190, Zosma01g05560, Zosma02g15200, Zosma01g05530, Zosma04g02580, Zosma01g05550
